Organism: Carica papaya
Source: MapMan bin assignment (PLAZA 5.0)

Cytosolic (1):
Cpa.g.sc125.33

Peroxisomal (2):
Cpa.g.sc50.126, Cpa.g.sc904.4

Subgroup 3 (1):
Cpa.g.sc61.52

MapMan bin: Polyamine metabolism > polyamine degradation > FAD-dependent polyamine oxidase activities
Identifier: 8.5.2
Parent bin: Polyamine metabolism > polyamine degradation
Child terms with annotated genes: Polyamine metabolism > polyamine degradation > FAD-dependent polyamine oxidase activities > cytosolic polyamine oxidase (PAO1) (1); Polyamine metabolism > polyamine degradation > FAD-dependent polyamine oxidase activities > peroxisomal polyamine oxidase (PAO2/3/4) (2); Polyamine metabolism > polyamine degradation > FAD-dependent polyamine oxidase activities > polyamine oxidase (PAO5) (1)
